Cysteine and methionine metabolism - Pigmentibacter sp. JX0631
KEGG pathway pij00270
Organism: Pigmentibacter sp. JX0631 (Prokaryotes > Bacteria > Bdellovibrionota > Pigmentibacter)
Genes are placed on KEGG's reference pathway by orthology. The organism may not use every step.
Class: Metabolism > Amino acid metabolism

Methionine salvage pathway (module M00034, partly present):
(1) L-Methionine => S-Adenosyl-L-methionine. Orthophosphate + Diphosphate + S-Adenosyl-L-methionine <=> ATP + L-Methionine + H2O (R00177, EC 2.5.1.6). Catalysed by S-adenosylmethionine synthetase: metK (QEJ31_07970).
(2) S-Adenosyl-L-methionine => S-Adenosylmethioninamine. S-Adenosyl-L-methionine + H+ <=> S-Adenosylmethioninamine + CO2 (R00178, EC 4.1.1.50). Catalysed by S-adenosylmethionine decarboxylase: QEJ31_01170.
(3) S-Adenosylmethioninamine => 5'-Methylthioadenosine. S-Adenosylmethioninamine + Putrescine <=> 5'-Methylthioadenosine + Spermidine (R01920, EC 2.5.1.16). Catalysed by spermidine synthase: speE (QEJ31_09385), QEJ31_10310, QEJ31_12355.
(4) 5'-Methylthioadenosine => 5-Methylthio-D-ribose. Reaction R01401. No gene is listed for this step.
(5) 5-Methylthio-D-ribose => S-Methyl-5-thio-D-ribose 1-phosphate. Reaction R04143. No gene is listed for this step.
- Alternative to steps 4-5: 5'-Methylthioadenosine => S-Methyl-5-thio-D-ribose 1-phosphate. 5'-Methylthioadenosine + Orthophosphate <=> Adenine + S-Methyl-5-thio-D-ribose 1-phosphate (R01402, EC 2.4.2.28). Catalysed by 5'-methylthioadenosine phosphorylase: mtnP (QEJ31_10835).
(6) S-Methyl-5-thio-D-ribose 1-phosphate <=> S-Methyl-5-thio-D-ribulose 1-phosphate (R04420, EC 5.3.1.23). Catalysed by methylthioribose-1-phosphate isomerase: mtnA (QEJ31_10830).
(7) S-Methyl-5-thio-D-ribulose 1-phosphate => 2,3-Diketo-5-methylthiopentyl-1-phosphate. S-Methyl-5-thio-D-ribulose 1-phosphate <=> 2,3-Diketo-5-methylthiopentyl-1-phosphate + H2O (R07392, EC 4.2.1.109). Catalysed by methylthioribulose-1-phosphate dehydratase: QEJ31_10820.
(8) 2,3-Diketo-5-methylthiopentyl-1-phosphate <=> 2-Hydroxy-3-keto-5-methylthiopentenyl-1-phosphate (R07393, EC 5.3.2.5). Catalysed by 2,3-diketo-5-methylthiopentyl-1-phosphate enolase: QEJ31_10825.
(9) 2-Hydroxy-3-keto-5-methylthiopentenyl-1-phosphate => 1,2-Dihydroxy-5-(methylthio)pent-1-en-3-one. Reaction R07394. No gene is listed for this step.
(10) 1,2-Dihydroxy-5-(methylthio)pent-1-en-3-one => 4-Methylthio-2-oxobutanoic acid. Reaction R07364. No gene is listed for this step.
(11) 4-Methylthio-2-oxobutanoic acid => L-Methionine. Reaction R07396 or R12507. No gene is listed for this step.

Methionine biosynthesis, aspartate => homoserine => methionine (module M00017, partly present):
(1) L-Aspartate => 4-Phospho-L-aspartate. ATP + L-Aspartate <=> ADP + 4-Phospho-L-aspartate (R00480, EC 2.7.2.4). Catalysed by aspartate kinase: QEJ31_04620, QEJ31_04870.
(2) 4-Phospho-L-aspartate => L-Aspartate 4-semialdehyde. L-Aspartate 4-semialdehyde + Orthophosphate + NADP+ <=> 4-Phospho-L-aspartate + NADPH + H+ (R02291, EC 1.2.1.11). Catalysed by aspartate-semialdehyde dehydrogenase: QEJ31_01270.
(3) L-Aspartate 4-semialdehyde <=> L-Homoserine. L-Homoserine + NAD+ <=> L-Aspartate 4-semialdehyde + NADH + H+ (R01773, EC 1.1.1.3). Catalysed by homoserine dehydrogenase: QEJ31_13645. Alternatively: L-Homoserine + NADP+ <=> L-Aspartate 4-semialdehyde + NADPH + H+ (R01775, EC 1.1.1.3). Catalysed by homoserine dehydrogenase: QEJ31_13645.
(4) L-Homoserine <=> O-Succinyl-L-homoserine. Reaction R01777. No gene is listed for this step.
(5) O-Succinyl-L-homoserine => L-Cystathionine. Reaction R03260. No gene is listed for this step.
(6) From the product of step 3: L-Homoserine => O-Phospho-L-homoserine. Reaction R01771. No gene is listed for this step.
(7) O-Phospho-L-homoserine => L-Cystathionine. Reaction R13363. No gene is listed for this step.
(8) L-Cystathionine => L-Homocysteine. L-Cystathionine + H2O <=> L-Homocysteine + Ammonia + Pyruvate (R01286, EC 4.4.1.13). Catalysed by cysteine-S-conjugate beta-lyase: QEJ31_08310.
(9) L-Homocysteine => L-Methionine. 5-Methyltetrahydrofolate + L-Homocysteine <=> Tetrahydrofolate + L-Methionine (R00946, EC 2.1.1.13). Catalysed by 5-methyltetrahydrofolate--homocysteine methyltransferase: metH (QEJ31_12630); methionine synthase / methylenetetrahydrofolate reductase (NADH): QEJ31_12640. Alternatively: 5-Methyltetrahydropteroyltri-L-glutamate + L-Homocysteine <=> Tetrahydropteroyltri-L-glutamate + L-Methionine (R04405, EC 2.1.1.14). Catalysed by 5-methyltetrahydropteroyltriglutamate--homocysteine methyltransferase: metE (QEJ31_11690).

Further reactions:
- L-Cystathionine <=> L-Cysteine. L-Cystathionine + H2O <=> L-Cysteine + Ammonia + 2-Oxobutanoate (R01001, EC 4.4.1.1). Catalysed by cystathionine gamma-lyase: QEJ31_06180.
- S-Adenosyl-L-homocysteine => L-Homocysteine. S-Adenosyl-L-homocysteine + H2O <=> Adenosine + L-Homocysteine (R00192, EC 3.13.2.1). Catalysed by adenosylhomocysteinase: ahcY (QEJ31_06325).
- O-Acetyl-L-serine + Hydrogen sulfide => L-Cysteine. O-Acetyl-L-serine + Hydrogen sulfide <=> L-Cysteine + Acetate (R00897, EC 2.5.1.47). Catalysed by cysteine synthase: QEJ31_04295, QEJ31_04880, QEJ31_13400.
- 2-Oxobutanoate <=> (S)-2-Aminobutanoate. (S)-2-Aminobutanoate + 2-Oxoglutarate <=> 2-Oxobutanoate + L-Glutamate (R10991, EC 2.6.1.42). Catalysed by branched-chain amino acid aminotransferase: QEJ31_10060, QEJ31_13000.
- gamma-L-Glutamyl-L-2-aminobutyrate => Ophthalmate. ATP + gamma-L-Glutamyl-L-2-aminobutyrate + Glycine <=> ADP + Orthophosphate + Ophthalmate (R10994, EC 6.3.2.3). Catalysed by glutathione synthase: QEJ31_05610.
- L-Cysteine <=> Pyruvate. L-Cysteine + H2O <=> Hydrogen sulfide + Pyruvate + Ammonia (R00782, EC 4.4.1.1, 4.4.1.13). Catalysed by cystathionine gamma-lyase: QEJ31_06180; cysteine-S-conjugate beta-lyase: QEJ31_08310.
- 3-Sulfino-L-alanine => 3-Sulfinylpyruvate. 3-Sulfino-L-alanine + 2-Oxoglutarate <=> 3-Sulfinylpyruvate + L-Glutamate (R02619, EC 2.6.1.1). Catalysed by aspartate aminotransferase: QEJ31_03315; aspartate aminotransferase: QEJ31_01555.
- L-Cysteine <=> Mercaptopyruvate. L-Cysteine + 2-Oxoglutarate <=> Mercaptopyruvate + Glutamate (R00896, EC 2.6.1.1). Catalysed by aspartate aminotransferase: QEJ31_03315; aspartate aminotransferase: QEJ31_01555.
- L-Cysteate <=> 3-Sulfopyruvate. L-Cysteate + 2-Oxoglutarate <=> 3-Sulfopyruvate + L-Glutamate (R02433, EC 2.6.1.1). Catalysed by aspartate aminotransferase: QEJ31_03315; aspartate aminotransferase: QEJ31_01555.
- L-Cystine => Thiocysteine. L-Cystine + H2O <=> Pyruvate + Ammonia + Thiocysteine (R02408, EC 4.4.1.1, 4.4.1.13). Catalysed by cystathionine gamma-lyase: QEJ31_06180; cysteine-S-conjugate beta-lyase: QEJ31_08310.
- O-Phospho-L-serine <=> 3-Phosphonooxypyruvate. O-Phospho-L-serine + 2-Oxoglutarate <=> 3-Phosphonooxypyruvate + L-Glutamate (R04173, EC 2.6.1.52). Catalysed by phosphoserine aminotransferase: serC (QEJ31_05365).
- 3-Phosphonooxypyruvate <=> 3-Phospho-D-glycerate. 3-Phospho-D-glycerate + NAD+ <=> 3-Phosphonooxypyruvate + NADH + H+ (R01513, EC 1.1.1.95). Catalysed by D-3-phosphoglycerate dehydrogenase / 2-oxoglutarate reductase: serA (QEJ31_13335).
- O-Phospho-L-serine => L-Cysteine. O-Phospho-L-serine + Hydrogen sulfide <=> L-Cysteine + Orthophosphate (R07274, EC 2.5.1.47). Catalysed by cysteine synthase: QEJ31_04295, QEJ31_04880, QEJ31_13400.
- 1-Aminocyclopropane-1-carboxylate => 2-Oxobutanoate. 1-Aminocyclopropane-1-carboxylate + H2O <=> 2-Oxobutanoate + Ammonia (R00997, EC 3.5.99.7). Catalysed by 1-aminocyclopropane-1-carboxylate deaminase: QEJ31_10740.
- L-Methionine S-oxide => L-Methionine. L-Methionine + Thioredoxin disulfide + H2O <=> L-Methionine S-oxide + Thioredoxin (R02025, EC 1.8.4.14). Catalysed by L-methionine (R)-S-oxide reductase: QEJ31_13440.
- (2R)-3-Sulfolactate <=> 3-Sulfopyruvate. (2R)-3-Sulfolactate + NAD+ <=> 3-Sulfopyruvate + NADH + H+ (R07136, EC 1.1.1.37). Catalysed by malate dehydrogenase: QEJ31_12570.
